FHIP1A
Organism: Homo sapiens
Evidence: text mining, prediction, high-throughput screens or automatic expansion of pathway diagrams; not curated as such by hand
Identifier: Q05DH4
Protein name: FHF complex subunit HOOK-interacting protein 1A

Text-mined or predicted regulation:
1. Transcription factors without a cited paper, each regulates transcription of FHIP1A: CEBPA, CTCF, E2F1, ESR1, ETS1, FOXA1, FOXP1, GATA2, GATA3, HNF4A, MITF, PRDM14, RUNX1, SOX2, STAT1 [PAZAR, DoRothEA confidence D]; EGR1 [HOCOMOCO, PAZAR, DoRothEA confidence C]; KLF3, LHX2, NANOG, OTX2, PAX6, TEAD4, ZNF217 [ReMap, DoRothEA confidence D]; NR5A2, SNAI2 [HOCOMOCO, ReMap, DoRothEA confidence C]; TEAD1 [ARACNe-GTEx, ReMap, DoRothEA confidence C]; TFAP2C [ARACNe-GTEx, PAZAR, DoRothEA confidence D]